Glycerol degradation via glycerol kinase pathway in Planococcus donghaensis

Class: Polyol metabolism. Proteins placed by automatic annotation (unreviewed entries).

Sub-pathway: sn-glycerol 3-phosphate from glycerol
Step 1 of 1: glycerol kinase (EC 2.7.1.30). Genes: glpK (BCM40_04035, A0A1C7EF28)
  glycerol + ATP = sn-glycerol 3-phosphate + ADP + H(+) [RHEA:21644]

Sub-pathway: glycerone phosphate from sn-glycerol 3-phosphate (anaerobic route)
Step 1 of 1: glycerol-3-phosphate dehydrogenase (EC 1.1.5.3). Genes: BCM40_04040 (A0A1C7EFV4)
  a quinone + sn-glycerol 3-phosphate = dihydroxyacetone phosphate + a quinol [RHEA:18977]
